Carbohydrate metabolism > starch metabolism > biosynthesis > ISA1-ISA2 isoamylase-type starch debranching complex > component ISA2
Hordeum vulgare, MapMan bin assignment (PLAZA 5.0)

Identifier: 3.2.2.6.2
Parent bin: Carbohydrate metabolism > starch metabolism > biosynthesis > ISA1-ISA2 isoamylase-type starch debranching complex

Genes assigned to this bin (1):
- Horvu_MOREX_1H01G395700
